Starch and sucrose metabolism - Pectobacterium araliae
KEGG pathway parl00500
Organism: Pectobacterium araliae (Prokaryotes > Bacteria > Enterobacteria > Pectobacterium)
Derived from the reference map by orthology, which does not show that the pathway is active here.
Only part of this genome's gene assignments is listed here.
Class: Metabolism > Carbohydrate metabolism

Glycogen biosynthesis, glucose-1P => glycogen/starch (module M00854, complete in this genome):
1) D-Glucose 1-phosphate => UDP-glucose. UTP + D-Glucose 1-phosphate <=> Diphosphate + UDP-glucose (R00289, EC 2.7.7.9). Catalysed by UTP--glucose-1-phosphate uridylyltransferase: galU_1 (PEC302110_12840), galU_2 (PEC302110_19710).
2) UDP-glucose => Amylose. Reaction R00292.
3) From the substrate of step 1: D-Glucose 1-phosphate => ADP-glucose. ATP + D-Glucose 1-phosphate <=> Diphosphate + ADP-glucose (R00948, EC 2.7.7.27). Catalysed by glucose-1-phosphate adenylyltransferase: glgC (PEC302110_02240).
4) ADP-glucose => Amylose. ADP-glucose + Amylose <=> ADP + Amylose (R02421, EC 2.4.1.21). Catalysed by starch synthase: glgA (PEC302110_02250).
5) Amylose <=> Starch (R02110, EC 2.4.1.18). Catalysed by 1,4-alpha-glucan branching enzyme: glgB (PEC302110_02220).

Glycogen degradation, glycogen => glucose-6P (module M00855, complete in this genome):
1) Starch => D-Glucose 1-phosphate. Starch + Orthophosphate <=> Amylose + D-Glucose 1-phosphate (R02111, EC 2.4.1.1). Catalysed by glycogen phosphorylase: glgP (PEC302110_02260), malP (PEC302110_02410); 4-alpha-glucanotransferase: malQ (PEC302110_02420); glycogen debranching enzyme: glgX (PEC302110_02230).
2) D-Glucose 1-phosphate <=> D-Glucose 6-phosphate (R08639, EC 5.4.2.2). Catalysed by phosphoglucomutase: pgm (PEC302110_11990).

Further reactions:
  D-Glucose => D-Glucose 6-phosphate. ATP + D-Glucose <=> ADP + D-Glucose 6-phosphate (R00299, EC 2.7.1.2). Catalysed by glucokinase: glk (PEC302110_12500).
  D-Glucose 6-phosphate <=> D-Fructose 6-phosphate (R00771, EC 5.3.1.9). Catalysed by glucose-6-phosphate isomerase: pgi (PEC302110_04050).
  alpha,alpha-Trehalose => alpha,alpha'-Trehalose 6-phosphate. alpha,alpha-Trehalose + Protein N(pi)-phospho-L-histidine <=> alpha,alpha'-Trehalose 6-phosphate + Protein histidine (R02780, EC 2.7.1.201). Catalysed by sugar PTS system EIIA component: crr (PEC302110_07830); trehalose PTS system EIIBC or EIIBCA component: treB (PEC302110_26000).
  Cellobiose => D-Glucose. Cellobiose + H2O <=> 2 D-Glucose (R00306, EC 3.2.1.21). Catalysed by beta-glucosidase: bglX (PEC302110_15790).
  Cellobiose => 6-Phospho-beta-D-glucosyl-(1,4)-D-glucose. Protein N(pi)-phospho-L-histidine + Cellobiose <=> Protein histidine + 6-Phospho-beta-D-glucosyl-(1,4)-D-glucose (R11172, EC 2.7.1.205). Catalysed by cellobiose PTS system EIIB component: PEC302110_32290.
  6-Phospho-beta-D-glucosyl-(1,4)-D-glucose => D-Glucose 6-phosphate + D-Glucose. 6-Phospho-beta-D-glucosyl-(1,4)-D-glucose + H2O <=> D-Glucose + D-Glucose 6-phosphate (R00839, EC 3.2.1.86). Catalysed by 6-phospho-beta-glucosidase: ascB (PEC302110_23450).
  Cellulose => Cellodextrin. Cellulose + H2O <=> Cellulose + Cellodextrin (R11307, EC 3.2.1.4). Catalysed by endoglucanase: eglS (PEC302110_22370).
  Cellodextrin => Cellobiose + D-Glucose. Cellodextrin + (n-2) H2O <=> (n-2) D-Glucose + Cellobiose (R02887, EC 3.2.1.21). Catalysed by beta-glucosidase: bglX.
  Cellodextrin <=> Cellobiose (R11308, EC 3.2.1.4). Catalysed by endoglucanase: eglS.
  Maltose => Maltose 6'-phosphate. Protein N(pi)-phospho-L-histidine + Maltose <=> Protein histidine + Maltose 6'-phosphate (R04111, EC 2.7.1.208). Catalysed by sugar PTS system EIIA component: crr.
  Maltose => D-Glucose + Amylose. Amylose + n D-Glucose <=> n Maltose (R05196, EC 2.4.1.25). Catalysed by 4-alpha-glucanotransferase: malQ.
  UDP-glucose => Cellulose. UDP-glucose + Cellulose <=> UDP + Cellulose (R02889, EC 2.4.1.12). Catalysed by cellulose synthase (UDP-forming): bcsA (PEC302110_39120).
  beta-D-Glucoside => D-Glucose. beta-D-Glucoside + H2O <=> D-Glucose + ROH (R03527, EC 3.2.1.21). Catalysed by beta-glucosidase: bglX.

Modules complete in this genome:
  Glycogen degradation, glycogen => glucose-6P (M00855)
  Glycogen biosynthesis, glucose-1P => glycogen/starch (M00854)
